# Riboflavin metabolism - Curtobacterium poinsettiae
KEGG pathway cpon00740
Organism: Curtobacterium poinsettiae (Prokaryotes > Bacteria > Actinomycetota > Curtobacterium)
Projected from a reference pathway through KEGG orthologs, so not all of it need apply to this organism.
Only part of this genome's gene assignments is listed here.
Class: Metabolism > Metabolism of cofactors and vitamins

## Reactions
* GTP => 2,5-Diamino-6-(5-phospho-D-ribosylamino)pyrimidin-4(3H)-one. GTP + 4 H2O <=> Formate + 2,5-Diamino-6-(5-phospho-D-ribosylamino)pyrimidin-4(3H)-one + 2 Orthophosphate (R00425, EC 3.5.4.25). Catalysed by 3,4-dihydroxy 2-butanone 4-phosphate synthase / GTP cyclohydrolase II: ribB (N8D78_14775).
* D-Ribulose 5-phosphate => L-3,4-Dihydroxybutan-2-one 4-phosphate. D-Ribulose 5-phosphate <=> L-3,4-Dihydroxybutan-2-one 4-phosphate + Formate (R07281, EC 4.1.99.12). Catalysed by 3,4-dihydroxy 2-butanone 4-phosphate synthase / GTP cyclohydrolase II: ribB.
* 5-Amino-6-(1-D-ribitylamino)uracil + L-3,4-Dihydroxybutan-2-one 4-phosphate => 6,7-Dimethyl-8-(D-ribityl)lumazine. 5-Amino-6-(1-D-ribitylamino)uracil + L-3,4-Dihydroxybutan-2-one 4-phosphate <=> 6,7-Dimethyl-8-(D-ribityl)lumazine + 2 H2O + Orthophosphate (R04457, EC 2.5.1.78). Catalysed by 6,7-dimethyl-8-ribityllumazine synthase: ribH (N8D78_14770).
